IMP biosynthesis via de novo pathway in Algibacter marinivivus

Class: Purine metabolism. Proteins placed by automatic annotation (unreviewed entries).

Sub-pathway: IMP from 5-formamido-1-(5-phospho-D-ribosyl)imidazole-4-carboxamide
Step 1 of 1: IMP cyclohydrolase (EC 3.5.4.10); phosphoribosylaminoimidazolecarboxamide formyltransferase (EC 2.1.2.3). Genes: purH (DIS18_07475, A0A2U2X9A4)
  IMP + H2O = 5-formamido-1-(5-phospho-D-ribosyl)imidazole-4-carboxamide [RHEA:18445]
  (6R)-10-formyltetrahydrofolate + 5-amino-1-(5-phospho-beta-D-ribosyl)imidazole-4-carboxamide = 5-formamido-1-(5-phospho-D-ribosyl)imidazole-4-carboxamide + (6S)-5,6,7,8-tetrahydrofolate [RHEA:22192]

Sub-pathway: N(1)-(5-phospho-D-ribosyl)glycinamide from 5-phospho-alpha-D-ribose 1-diphosphate
Step 2 of 2: phosphoribosylamine--glycine ligase (EC 6.3.4.13). Genes: purD (DIS18_04765, A0A2U2X7W1)
  5-phospho-beta-D-ribosylamine + glycine + ATP = N(1)-(5-phospho-beta-D-ribosyl)glycinamide + ADP + phosphate + H(+) [RHEA:17453]

Sub-pathway: N(2)-formyl-N(1)-(5-phospho-D-ribosyl)glycinamide from N(1)-(5-phospho-D-ribosyl)glycinamide (10-formyl THF route)
Step 1 of 1: phosphoribosylglycinamide formyltransferase 1 (EC 2.1.2.2). Genes: purN (DIS18_05650, A0A2U2X8F9)
  N(1)-(5-phospho-beta-D-ribosyl)glycinamide + (6R)-10-formyltetrahydrofolate = N(2)-formyl-N(1)-(5-phospho-beta-D-ribosyl)glycinamide + (6S)-5,6,7,8-tetrahydrofolate + H(+) [RHEA:15053]

Sub-pathway: 5-amino-1-(5-phospho-D-ribosyl)imidazole from N(2)-formyl-N(1)-(5-phospho-D-ribosyl)glycinamide
Step 1 of 2: phosphoribosylformylglycinamidine synthase (EC 6.3.5.3). Genes: purL (DIS18_01155, A0A2U2X617)
  N(2)-formyl-N(1)-(5-phospho-beta-D-ribosyl)glycinamide + L-glutamine + ATP + H2O = 2-formamido-N(1)-(5-O-phospho-beta-D-ribosyl)acetamidine + L-glutamate + ADP + phosphate + H(+) [RHEA:17129]
Step 2 of 2: phosphoribosylformylglycinamidine cyclo-ligase (EC 6.3.3.1). Genes: DIS18_00560 (A0A2U2X5R1)
  2-formamido-N(1)-(5-O-phospho-beta-D-ribosyl)acetamidine + ATP = 5-amino-1-(5-phospho-beta-D-ribosyl)imidazole + ADP + phosphate + H(+) [RHEA:23032]

Sub-pathway: 5-amino-1-(5-phospho-D-ribosyl)imidazole-4-carboxylate from 5-amino-1-(5-phospho-D-ribosyl)imidazole (N5-CAIR route)
Step 1 of 2: 5-(carboxyamino)imidazole ribonucleotide synthase (EC 6.3.4.18). Genes: purK (DIS18_02425, A0A2U2X6L6)
  5-amino-1-(5-phospho-beta-D-ribosyl)imidazole + hydrogencarbonate + ATP = 5-carboxyamino-1-(5-phospho-D-ribosyl)imidazole + ADP + phosphate + 2 H(+) [RHEA:19317]
Step 2 of 2: 5-(carboxyamino)imidazole ribonucleotide mutase (EC 5.4.99.18). Genes: purE (DIS18_02430, A0A2U2X6Q6)
  5-carboxyamino-1-(5-phospho-D-ribosyl)imidazole + H(+) = 5-amino-1-(5-phospho-D-ribosyl)imidazole-4-carboxylate [RHEA:13193]

Sub-pathway: 5-amino-1-(5-phospho-D-ribosyl)imidazole-4-carboxamide from 5-amino-1-(5-phospho-D-ribosyl)imidazole-4-carboxylate
Step 1 of 2: phosphoribosylaminoimidazolesuccinocarboxamide synthase (EC 6.3.2.6). Genes: purC (DIS18_10715, A0A2U2X4J0)
  5-amino-1-(5-phospho-D-ribosyl)imidazole-4-carboxylate + L-aspartate + ATP = (2S)-2-[5-amino-1-(5-phospho-beta-D-ribosyl)imidazole-4-carboxamido]succinate + ADP + phosphate + 2 H(+) [RHEA:22628]
Step 2 of 2: adenylosuccinate lyase (EC 4.3.2.2). Genes: DIS18_00875 (A0A2U2X5S6)
  (2S)-2-[5-amino-1-(5-phospho-beta-D-ribosyl)imidazole-4-carboxamido]succinate = 5-amino-1-(5-phospho-beta-D-ribosyl)imidazole-4-carboxamide + fumarate [RHEA:23920]
  N(6)-(1,2-dicarboxyethyl)-AMP = fumarate + AMP [RHEA:16853]

Sub-pathway: formate from 10-formyl-5,6,7,8-tetrahydrofolate
Step 1 of 1: formyltetrahydrofolate deformylase (EC 3.5.1.10). Genes: purU (DIS18_00500, A0A2U2X9S1)
  (6R)-10-formyltetrahydrofolate + H2O = (6S)-5,6,7,8-tetrahydrofolate + formate + H(+) [RHEA:19833]
